RNA degradation - Streptococcus gallolyticus UCN34
KEGG pathway sga03018
Organism: Streptococcus gallolyticus UCN34 (Prokaryotes > Bacteria > Bacilli > Streptococcus)
Projected from a reference pathway through KEGG orthologs, so not all of it need apply to this organism.
Class: Genetic Information Processing > Folding, sorting and degradation

Genes:
* eno (GALLO_1458): enolase [K01689; EC 4.2.1.11]
* pnpA (GALLO_0223): polynucleotide phosphorylase (PNPase) [K00962; EC 2.7.7.8]
* GALLO_1623: putative exoribonuclease [K12573; EC 3.1.13.1]
* GALLO_0655: putative ATP-dependent RNA helicase [K05592; EC 5.6.2.7]
* GALLO_0487: putative HAD-superfamily hydrolase / phosphatase [K18682; EC 3.1.-.-]
* GALLO_0858: conserved hypothetical protein [K12574; EC 3.1.-.-]
* GALLO_1988: putative metallo-beta-lactamase superfamily protein [K12574; EC 3.1.-.-]
* pfkA (GALLO_0989): 6-phosphofructokinase (PFK) [K00850; EC 2.7.1.11]
* dnaK (GALLO_0243): heat shock protein 70, chaperone protein DnaK [K04043]
* groEL (GALLO_0125): Chaperonin GroEL (HSP60 family) [K04077; EC 5.6.1.7]
